# Protein homeostasis > ubiquitin-proteasome system > ubiquitin-fold protein deconjugation > RUB deconjugation > deneddylase activities > hydrolase (UCH1/2)

Organism: Oryza brachyantha
Source: MapMan bin assignment (PLAZA 5.0)

Genes assigned to this bin (2):
- LOC102703008 (ubiquitin carboxyl-terminal hydrolase 2)
- LOC102713518 (ubiquitin carboxyl-terminal hydrolase 2-like)

Identifier: 19.2.3.3.2.1
Parent bin: Protein homeostasis > ubiquitin-proteasome system > ubiquitin-fold protein deconjugation > RUB deconjugation > deneddylase activities
